Fatty acid biosynthesis in Prochlorococcus marinus subsp. marinus str. CCMP1375

Class: Lipid metabolism. Proteins placed by automatic annotation (unreviewed entries).

Member: 3-oxoacyl-[acyl-carrier-protein] reductase (EC 1.1.1.100). Genes: fabG (Pro_0452, Q7VDC8)
  a (3R)-hydroxyacyl-[ACP] + NADP(+) = a 3-oxoacyl-[ACP] + NADPH + H(+) [RHEA:17397]
Member: beta-ketoacyl-[acyl-carrier-protein] synthase I (EC 2.3.1.41); beta-ketoacyl-[acyl-carrier-protein] synthase II (EC 2.3.1.179). Genes: fabB (Pro_1769, Q7TV90)
  a fatty acyl-[ACP] + malonyl-[ACP] + H(+) = a 3-oxoacyl-[ACP] + holo-[ACP] + CO2 [RHEA:22836]
  (9Z)-hexadecenoyl-[ACP] + malonyl-[ACP] + H(+) = 3-oxo-(11Z)-octadecenoyl-[ACP] + holo-[ACP] + CO2 [RHEA:55040]
Other members. Genes: accB (Pro_0027, Q7VEI6)
